AMP biosynthesis via salvage pathway in Kluyvera cryocrescens

Class: Purine metabolism. Proteins placed by automatic annotation (unreviewed entries).

Sub-pathway: AMP from ADP
Step 1 of 1: adenylate kinase (EC 2.7.4.3). Genes: adk (NCTC12993_07444, A0A2X3GE75)
  AMP + ATP = 2 ADP [RHEA:12973]
